GMP biosynthesis in Aurantiacibacter arachoides

Class: Purine metabolism. Proteins placed by automatic annotation (unreviewed entries).

Sub-pathway: GMP from XMP (L-Gln route)
Step 1 of 1: GMP synthase (glutamine-hydrolyzing) (EC 6.3.5.2). Genes: guaA (GRI62_00385, A0A844ZXU5)
  XMP + L-glutamine + ATP + H2O = GMP + L-glutamate + AMP + diphosphate + 2 H(+) [RHEA:11680]
